# Amino sugar and nucleotide sugar metabolism - Anoxybacillus ayderensis
KEGG pathway aayd00520
Organism: Anoxybacillus ayderensis (Prokaryotes > Bacteria > Bacilli > Anoxybacillus)
Genes are placed on KEGG's reference pathway by orthology. The organism may not use every step.
Only part of this genome's gene assignments is listed here.
Class: Metabolism > Glycan biosynthesis and metabolism

[UDP-MurNAc biosynthesis, Fru-6P => UDP-MurNAc (module M00995, complete in this genome)]
1. D-Fructose 6-phosphate => D-Glucosamine 6-phosphate. L-Glutamine + D-Fructose 6-phosphate <=> L-Glutamate + D-Glucosamine 6-phosphate (R00768, EC 2.6.1.16). Catalysed by glutamine---fructose-6-phosphate transaminase (isomerizing): glmS (B379_05935).
2. D-Glucosamine 6-phosphate <=> alpha-D-Glucosamine 1-phosphate. alpha-D-Glucosamine 1-phosphate <=> D-Glucosamine 6-phosphate (R02060, EC 5.4.2.10). Catalysed by phosphoglucosamine mutase: B379_05940.
3. alpha-D-Glucosamine 1-phosphate => N-Acetyl-alpha-D-glucosamine 1-phosphate. Acetyl-CoA + alpha-D-Glucosamine 1-phosphate <=> CoA + N-Acetyl-alpha-D-glucosamine 1-phosphate (R05332, EC 2.3.1.157). Catalysed by bifunctional UDP-N-acetylglucosamine pyrophosphorylase / glucosamine-1-phosphate N-acetyltransferase: glmU (B379_06625).
4. N-Acetyl-alpha-D-glucosamine 1-phosphate => UDP-N-acetyl-alpha-D-glucosamine. UTP + N-Acetyl-alpha-D-glucosamine 1-phosphate <=> Diphosphate + UDP-N-acetyl-alpha-D-glucosamine (R00416, EC 2.7.7.23). Catalysed by bifunctional UDP-N-acetylglucosamine pyrophosphorylase / glucosamine-1-phosphate N-acetyltransferase: glmU.
5. UDP-N-acetyl-alpha-D-glucosamine => UDP-N-acetyl-3-(1-carboxyvinyl)-D-glucosamine. Phosphoenolpyruvate + UDP-N-acetyl-alpha-D-glucosamine <=> UDP-N-acetyl-3-(1-carboxyvinyl)-D-glucosamine + Orthophosphate (R00660, EC 2.5.1.7). Catalysed by UDP-N-acetylglucosamine 1-carboxyvinyltransferase: B379_07520, murA (B379_07720).
6. UDP-N-acetyl-3-(1-carboxyvinyl)-D-glucosamine => UDP-N-acetylmuramate. UDP-N-acetylmuramate + NAD+ <=> UDP-N-acetyl-3-(1-carboxyvinyl)-D-glucosamine + NADH + H+ (R03191, EC 1.3.1.98). Catalysed by UDP-N-acetylmuramate dehydrogenase: B379_01595. Alternatively: UDP-N-acetylmuramate + NADP+ <=> UDP-N-acetyl-3-(1-carboxyvinyl)-D-glucosamine + NADPH + H+ (R03192, EC 1.3.1.98). Catalysed by UDP-N-acetylmuramate dehydrogenase: B379_01595.

[UDP-Glc biosynthesis, Glc => UDP-Glc (module M00549, complete in this genome)]
1. alpha-D-Glucose => alpha-D-Glucose 6-phosphate. ATP + alpha-D-Glucose <=> ADP + alpha-D-Glucose 6-phosphate (R01786, EC 2.7.1.2). Catalysed by glucokinase: B379_12060.
2. alpha-D-Glucose 6-phosphate <=> D-Glucose 1-phosphate. D-Glucose 1-phosphate <=> alpha-D-Glucose 6-phosphate (R00959, EC 5.4.2.2). Catalysed by phosphoglucomutase: B379_04045.
3. D-Glucose 1-phosphate <=> UDP-glucose. UTP + D-Glucose 1-phosphate <=> Diphosphate + UDP-glucose (R00289, EC 2.7.7.9). Catalysed by UTP--glucose-1-phosphate uridylyltransferase: galU (B379_07775).

[UDP-Gal biosynthesis, Gal => UDP-Gal (module M00554, complete in this genome)]
1. alpha-D-Galactose => alpha-D-Galactose 1-phosphate. ATP + alpha-D-Galactose <=> ADP + alpha-D-Galactose 1-phosphate (R01092, EC 2.7.1.6). Catalysed by galactokinase: B379_10505.
2. alpha-D-Galactose 1-phosphate <=> UDP-alpha-D-galactose. UDP-glucose + alpha-D-Galactose 1-phosphate <=> D-Glucose 1-phosphate + UDP-alpha-D-galactose (R00955, EC 2.7.7.12). Catalysed by UDPglucose--hexose-1-phosphate uridylyltransferase: galT (B379_10515).

[GDP-Man biosynthesis, Man => GDP-Man (module M01015, partly present)]
1. D-Mannose => D-Mannose 6-phosphate. Reaction R01326.
2. D-Mannose 6-phosphate <=> D-Mannose 1-phosphate (R01818, EC 5.4.2.8). Catalysed by mannose-1-phosphate guanylyltransferase / phosphomannomutase: B379_12015.
3. D-Mannose 1-phosphate <=> GDP-mannose. GTP + D-Mannose 1-phosphate <=> Diphosphate + GDP-mannose (R00885, EC 2.7.7.13). Catalysed by mannose-1-phosphate guanylyltransferase / phosphomannomutase: B379_12015.

[Further reactions]
  UDP-glucuronate <=> UDP-D-galacturonate (R01385, EC 5.1.3.6). Catalysed by UDP-glucuronate 4-epimerase: B379_10700.
  UDP-glucose <=> UDP-alpha-D-galactose (R00291, EC 5.1.3.2). Catalysed by UDP-glucose 4-epimerase: galE (B379_07840), galE (B379_10510).
  D-Glucosamine 6-phosphate => D-Fructose 6-phosphate. D-Glucosamine 6-phosphate + H2O <=> D-Fructose 6-phosphate + Ammonia (R00765, EC 3.5.99.6). Catalysed by glucosamine-6-phosphate deaminase: nagB (B379_00325).
  UDP-N-acetyl-alpha-D-glucosamine <=> UDP-N-acetyl-D-mannosamine (R00420, EC 5.1.3.14). Catalysed by UDP-N-acetylglucosamine 2-epimerase (non-hydrolysing): B379_07600.
  N-Acetyl-D-glucosamine 6-phosphate => D-Glucosamine 6-phosphate. N-Acetyl-D-glucosamine 6-phosphate + H2O <=> D-Glucosamine 6-phosphate + Acetate (R02059, EC 3.5.1.25). Catalysed by N-acetylglucosamine-6-phosphate deacetylase: nagA (B379_00330).
  N-Acetyl-D-glucosamine => N-Acetyl-D-glucosamine 6-phosphate. Protein N(pi)-phospho-L-histidine + N-Acetyl-D-glucosamine <=> Protein histidine + N-Acetyl-D-glucosamine 6-phosphate (R05199, EC 2.7.1.193). Catalysed by sugar PTS system EIIA component: B379_07220; N-acetylglucosamine PTS system EIICBA or EIICB component: B379_00315.
  N-Acetylmuramate => N-Acetylmuramic acid 6-phosphate. N-Acetylmuramate + Protein N(pi)-phospho-L-histidine <=> N-Acetylmuramic acid 6-phosphate + Protein histidine (R08559, EC 2.7.1.192). Catalysed by sugar PTS system EIIA component: B379_07220.
  alpha-D-Glucose 6-phosphate <=> beta-D-Fructose 6-phosphate (R02740, EC 5.3.1.9). Catalysed by glucose-6-phosphate isomerase: B379_09160.
  alpha-D-Glucose 6-phosphate <=> D-Fructose 6-phosphate (R13199, EC 5.3.1.9). Catalysed by glucose-6-phosphate isomerase: B379_09160.
  D-Glucose 1-phosphate <=> ADP-glucose. ATP + D-Glucose 1-phosphate <=> Diphosphate + ADP-glucose (R00948, EC 2.7.7.27). Catalysed by glucose-1-phosphate adenylyltransferase: glgC (B379_09335), B379_09340.
  D-Glucose 1-phosphate => dTDP-glucose. dTTP + D-Glucose 1-phosphate <=> Diphosphate + dTDP-glucose (R02328, EC 2.7.7.24). Catalysed by glucose-1-phosphate thymidylyltransferase: rfbA (B379_08040).
  1,4-beta-D-Xylan => D-Xylose. D-Xylose + 1,4-beta-D-Xylan <=> 1,4-beta-D-Xylan + H2O (R01433, EC 3.2.1.37). Catalysed by xylan 1,4-beta-xylosidase: B379_10575.
  D-Fructose => D-Fructose 6-phosphate. ATP + D-Fructose <=> ADP + D-Fructose 6-phosphate (R00760, EC 2.7.1.4). Catalysed by fructokinase: B379_07235.
  D-Glucose => alpha-D-Glucose 6-phosphate. Protein N(pi)-phospho-L-histidine + D-Glucose <=> Protein histidine + alpha-D-Glucose 6-phosphate (R02738, EC 2.7.1.199). Catalysed by sugar PTS system EIIA component: B379_07220; glucose PTS system EIICBA or EIICB component: B379_02145.

[Modules complete in this genome]
  UDP-Glc biosynthesis, Glc => UDP-Glc (M00549)
  UDP-Gal biosynthesis, Gal => UDP-Gal (M00554)
  UDP-GlcNAc biosynthesis, prokaryotes, Fru-6P => UDP-GlcNAc (M00909)
  UDP-MurNAc biosynthesis, Fru-6P => UDP-MurNAc (M00995)
  UDP-GlcA/GalA biosynthesis, UDP-Glc => UDP-GlcA => UDP-GalA (M00999)
